Glycerophospholipid metabolism - Aminithiophilus ramosus
KEGG pathway aram00564
Organism: Aminithiophilus ramosus (Prokaryotes > Bacteria > Synergistota > Aminithiophilus)
Genes are placed on KEGG's reference pathway by orthology. The organism may not use every step.
Class: Metabolism > Lipid metabolism

## Phosphatidylethanolamine (PE) biosynthesis, PA => PS => PE (module M00093, complete in this genome)
1. Phosphatidate => CDP-diacylglycerol. CTP + Phosphatidate <=> Diphosphate + CDP-diacylglycerol (R01799, EC 2.7.7.41). Catalysed by phosphatidate cytidylyltransferase: KAR29_06985.
2. CDP-diacylglycerol => Phosphatidylserine. CDP-diacylglycerol + L-Serine <=> CMP + Phosphatidylserine (R01800, EC 2.7.8.8). Catalysed by CDP-diacylglycerol---serine O-phosphatidyltransferase: pssA (KAR29_02130).
3. Phosphatidylserine => Phosphatidylethanolamine. Phosphatidylserine <=> Phosphatidylethanolamine + CO2 (R02055, EC 4.1.1.65). Catalysed by phosphatidylserine decarboxylase: KAR29_02125.

## Further reactions
  sn-Glycero-3-phosphocholine => sn-Glycerol 3-phosphate + Choline. sn-Glycero-3-phosphocholine + H2O <=> Choline + sn-Glycerol 3-phosphate (R01030, EC 3.1.4.46). Catalysed by glycerophosphoryl diester phosphodiesterase: KAR29_12775.
  sn-Glycerol 3-phosphate <=> Glycerone phosphate. sn-Glycerol 3-phosphate + NAD+ <=> Glycerone phosphate + NADH + H+ (R00842, EC 1.1.1.94). Catalysed by glycerol-3-phosphate dehydrogenase (NAD(P)+): KAR29_02090.
  1-Acyl-sn-glycerol 3-phosphate => Phosphatidate. Phosphatidate + CoA <=> 1-Acyl-sn-glycerol 3-phosphate + Acyl-CoA (R02241, EC 2.3.1.51). Catalysed by 1-acyl-sn-glycerol-3-phosphate acyltransferase: KAR29_03230.
  sn-Glycerol 3-phosphate <=> Glycerone phosphate. sn-Glycerol 3-phosphate + NADP+ <=> Glycerone phosphate + NADPH + H+ (R00844, EC 1.1.1.94). Catalysed by glycerol-3-phosphate dehydrogenase (NAD(P)+): KAR29_02090.
  sn-Glycerol 3-phosphate <=> Glycerone phosphate. sn-Glycerol 3-phosphate + FAD <=> Glycerone phosphate + FADH2 (R00848, EC 1.1.5.3). Catalysed by glycerol-3-phosphate dehydrogenase: KAR29_12250, KAR29_02565.
  sn-Glycerol 3-phosphate => 1-Acyl-sn-glycerol 3-phosphate. Acyl phosphate + sn-Glycerol 3-phosphate <=> 1-Acyl-sn-glycerol 3-phosphate + Orthophosphate (R12241, EC 2.3.1.275). Catalysed by acyl phosphate:glycerol-3-phosphate acyltransferase: plsY (KAR29_05735).
  sn-Glycero-3-phosphoethanolamine => Ethanolamine + sn-Glycerol 3-phosphate. sn-Glycero-3-phosphoethanolamine + H2O <=> Ethanolamine + sn-Glycerol 3-phosphate (R01470, EC 3.1.4.46). Catalysed by glycerophosphoryl diester phosphodiesterase: KAR29_12775.
  CDP-diacylglycerol => Phosphatidylglycerophosphate. CDP-diacylglycerol + sn-Glycerol 3-phosphate <=> CMP + Phosphatidylglycerophosphate (R01801, EC 2.7.8.5). Catalysed by CDP-diacylglycerol---glycerol-3-phosphate 3-phosphatidyltransferase: pgsA (KAR29_04450).
  Phosphatidylglycerophosphate => Phosphatidylglycerol. Phosphatidylglycerophosphate + H2O <=> Phosphatidylglycerol + Orthophosphate (R02029, EC 3.1.3.27). Catalysed by phosphatidylglycerophosphatase A: KAR29_06145.
  Phosphatidylglycerol => Cardiolipin. 2 Phosphatidylglycerol <=> Cardiolipin + Glycerol (R07390, EC 2.7.8.-). Catalysed by cardiolipin synthase A/B: cls (KAR29_00150).

## Modules complete in this genome
  Phosphatidylethanolamine (PE) biosynthesis, PA => PS => PE (M00093)
